Polypeptide chain elongation in Succinivibrio dextrinosolvens

Class: Protein biosynthesis. Proteins placed by automatic annotation (unreviewed entries).

Other members. Genes: efp (SAMN04487865_100229, A0A662ZUY4)
